Carbohydrate-active enzymes of one genome, by CAZy family (locus or protein name [GenBank protein]).
Glycoside Hydrolases (GH) in 49 proteins; GlycosylTransferases (GT) in 69 proteins; Polysaccharide Lyases (PL) in 2 proteins; Carbohydrate Esterases (CE) in 8 proteins; Carbohydrate-Binding Modules (CBM) in 6 proteins

GH1 (1): AAFG13_34280 [XAH45331.1]
GH3 (3): AAFG13_12800 [XAH50924.1]; AAFG13_25235 [XAH43641.1]; AAFG13_03840 (NagZ) [XAH47524.1]
GH5 (2): AAFG13_32735 [XAH45046.1]; AAFG13_34020 [XAH45280.1]
GH12 (1): AAFG13_35610 [XAH45570.1]
GH13 (5): AAFG13_15440 [XAH49700.1]; AAFG13_15445 (TreS) [XAH49701.1]; AAFG13_28115 [XAH44179.1]; AAFG13_28120 [XAH44180.1]; AAFG13_15465 (TreY) [XAH49705.1]
GH15 (1): AAFG13_15430 [XAH49698.1]
GH16 (1): AAFG13_21575 (fragment) [XAH50832.1]
GH17 (2): AAFG13_22070 [XAH50998.1]; AAFG13_04315 [XAH47614.1]
GH17+GT2 (1): AAFG13_04305 [XAH47612.1]
GH18 (1): AAFG13_37680 [XAH45883.1]
GH23 (7): AAFG13_07490 [XAH48207.1]; AAFG13_06570 [XAH48033.1]; AAFG13_07130 [XAH51267.1]; AAFG13_05385 [XAH47810.1]; AAFG13_09740 [XAH48633.1]; AAFG13_34860 [XAH45440.1]; AAFG13_23565 [XAH51009.1]
GH24 (1): AAFG13_06550 [XAH48029.1]
GH28 (1): AAFG13_37925 [XAH45920.1]
GH39 (1): AAFG13_41320 [XAH46561.1]
GH77 (1): AAFG13_15435 (MalQ) [XAH49699.1]
GH79 (1): AAFG13_38905 [XAH46097.1]
GH102 (1): AAFG13_26705 [XAH43916.1]
GH103 (7): AAFG13_18805 [XAH50306.1]; AAFG13_33740 [XAH45228.1]; AAFG13_03515 [XAH47465.1]; AAFG13_18365 [XAH50222.1]; AAFG13_03960 [XAH47548.1]; AAFG13_31090 [XAH44735.1]; AAFG13_09385 [XAH48565.1]
GH127 (1): AAFG13_35945 [XAH45624.1]
GH176 (1): AAFG13_39530 [XAH46219.1]
GH186 (1): AAFG13_41580 [XAH51198.1]
GHnc (4): AAFG13_32765 [XAH45052.1]; AAFG13_12525 [XAH49157.1]; AAFG13_14930 [XAH49602.1]; AAFG13_01985 [XAH47171.1]
GT2 (9): AAFG13_41425 [XAH46580.1]; AAFG13_38045 (NodC) [XAH45938.1]; AAFG13_33030 [XAH45101.1]; AAFG13_32775 [XAH45054.1]; AAFG13_05240 [XAH51251.1]; AAFG13_41420 [XAH46579.1]; AAFG13_10385 [XAH48750.1]; AAFG13_41375 [XAH46571.1]; AAFG13_41585 (MdoH) [XAH46607.1]
GT2+GT2+GT25 (1): AAFG13_00180 [XAH51210.1]
GT4 (24): AAFG13_11795 [XAH50919.1]; AAFG13_41435 [XAH46582.1]; AAFG13_21515 [XAH50820.1]; AAFG13_06445 [XAH48010.1]; AAFG13_12085 [XAH49072.1]; AAFG13_21585 [XAH50834.1]; AAFG13_41335 [XAH46564.1]; AAFG13_14840 [XAH49584.1]; AAFG13_12170 [XAH49088.1]; AAFG13_00435 [XAH46881.1]; AAFG13_00400 [XAH46874.1]; AAFG13_33985 [XAH45274.1]; AAFG13_11690 [XAH48995.1]; AAFG13_25265 [XAH43647.1]; AAFG13_41280 [XAH46553.1]; AAFG13_39520 [XAH46217.1]; AAFG13_12075 [XAH49070.1]; AAFG13_00390 [XAH46872.1]; AAFG13_41315 [XAH46560.1]; AAFG13_03235 [XAH47411.1]; AAFG13_00445 [XAH46883.1]; AAFG13_12190 [XAH49092.1]; AAFG13_03225 [XAH47409.1]; AAFG13_00370 [XAH46868.1]
GT5 (2): AAFG13_39555 (GlgA) [XAH46224.1]; AAFG13_16785 (GlgA) [XAH49957.1]
GT9 (1): AAFG13_11790 (WaaF) [XAH49015.1]
GT19 (1): AAFG13_05695 (LpxB) [XAH47869.1]
GT20 (1): AAFG13_24895 [XAH43582.1]
GT22 (1): AAFG13_30010 [XAH44532.1]
GT23 (1): AAFG13_38075 [XAH45943.1]
GT26 (1): AAFG13_34010 [XAH51122.1]
GT28 (1): AAFG13_14560 (MurG) [XAH49534.1]
GT30 (1): AAFG13_33095 [XAH45113.1]
GT32 (1): AAFG13_25825 [XAH43751.1]
GT35 (1): AAFG13_23140 [XAH43253.1]
GT39 (1): AAFG13_18960 [XAH50335.1]
GT41 (1): AAFG13_38805 [XAH46079.1]
GT51 (6): AAFG13_03190 [XAH47402.1]; AAFG13_01270 [XAH47041.1]; AAFG13_05255 (PbpC) [XAH47786.1]; AAFG13_41115 [XAH46522.1]; AAFG13_28390 (MtgA) [XAH44229.1]; AAFG13_28160 [XAH44188.1]
GT112 (1): AAFG13_21460 [XAH50809.1]
GT119 (1): AAFG13_14565 (FtsW) [XAH49535.1]
GT121 (1): AAFG13_11775 [XAH49012.1]
GTnc (10): AAFG13_18490 [XAH50245.1]; AAFG13_32785 [XAH45056.1]; AAFG13_12070 (fragment) [XAH49069.1]; AAFG13_12180 [XAH49090.1]; AAFG13_12185 [XAH49091.1]; AAFG13_12090 [XAH49073.1]; AAFG13_41385 [XAH51195.1]; AAFG13_12095 [XAH49074.1]; AAFG13_12080 [XAH49071.1]; AAFG13_11765 [XAH49010.1]
PL5 (1): AAFG13_23495 [XAH43322.1]
PL12 (1): AAFG13_41330 [XAH46563.1]
CE4 (6): AAFG13_39005 (PuuE) [XAH46117.1]; AAFG13_07730 [XAH48255.1]; AAFG13_02545 [XAH47276.1]; AAFG13_38040 (NodB) [XAH45937.1]; AAFG13_07725 [XAH48254.1]; AAFG13_26235 [XAH43828.1]
CE8 (1): AAFG13_37930 [XAH45921.1]
CE11 (1): AAFG13_14510 (LpxC) [XAH49526.1]
CBM48+GH13 (4): AAFG13_15450 (GlgB) [XAH49702.1]; AAFG13_23375 (GlgX) [XAH43299.1]; AAFG13_15460 (TreZ) [XAH49704.1]; AAFG13_15455 (GlgX) [XAH49703.1]
CBM50 (1): AAFG13_24380 [XAH43490.1]
CBM50+CBM50 (1): AAFG13_03895 [XAH47535.1]

The entry described above is Bradyrhizobium sp. B124.